# Cell cycle organisation > cell cycle control > cyclin-dependent regulation > cyclin activities > cyclin (CYCH)

Organism: Punica granatum
Source: MapMan bin assignment (PLAZA 5.0)

Genes assigned to this bin (1):
- PGR102G1806

Identifier: 13.1.1.1.5
Parent bin: Cell cycle organisation > cell cycle control > cyclin-dependent regulation > cyclin activities
